A KEGG organism pathway
Organism: Dermacentor albipictus (winter tick) (Eukaryotes > Animals > other Arthropods > Chelicerates)
Derived from the reference map by orthology, which does not show that the pathway is active here.

## Genes
- Pms2 (135918943): (RefSeq) mismatch repair endonuclease PMS2 isoform X1 [K10858]
- 139060970: DNA mismatch repair protein Mlh1-like [K08734]
- 135918083: DNA mismatch repair protein Msh6-like [K08737]
- spel1 (135910792): (RefSeq) DNA mismatch repair protein Msh2 isoform X1 [K08735]
- 135919276: DNA mismatch repair protein Msh3-like [K08736]
- Gnf1 (139056132): (RefSeq) replication factor [K10754]

Name of this pathway: Mismatch repair - Dermacentor albipictus (winter tick)
KEGG pathway dalb03430
Class: Genetic Information Processing > Replication and repair
